Gluconeogenesis in Pseudoleptotrichia goodfellowii F0264

Class: Carbohydrate biosynthesis. Proteins placed by automatic annotation (unreviewed entries).

Member: glucose-6-phosphate isomerase (EC 5.3.1.9). Genes: pgi (HMPREF0554_1855, D0GN62)
  alpha-D-glucose 6-phosphate = beta-D-fructose 6-phosphate [RHEA:11816]
Member: triose-phosphate isomerase (EC 5.3.1.1). Genes: tpiA (HMPREF0554_1556, D0GIC8)
  D-glyceraldehyde 3-phosphate = dihydroxyacetone phosphate [RHEA:18585]
Member: phosphoenolpyruvate carboxykinase (ATP) (EC 4.1.1.49). Genes: pckA (HMPREF0554_2230, D0GL25)
  oxaloacetate + ATP = phosphoenolpyruvate + ADP + CO2 [RHEA:18617]
Other members. Genes: tpiA (HMPREF0554_1837, D0GLQ6)
